L-phenylalanine biosynthesis in Sulfurimonas autotrophica DSM 16294

Class: Amino-acid biosynthesis. Proteins placed by automatic annotation (unreviewed entries).

Sub-pathway: phenylpyruvate from prephenate
Step 1 of 1: prephenate dehydratase (EC 4.2.1.51); chorismate mutase (EC 5.4.99.5). Genes: Saut_1649 (E0UPG6)
  prephenate + H(+) = 3-phenylpyruvate + CO2 + H2O [RHEA:21648]
  chorismate = prephenate [RHEA:13897]
